One subsystem of EMBL GEMs Salsuginibacillus kocurii DSM 18087, a genome-scale metabolic model of Salsuginibacillus kocurii DSM 18087: 102 reactions and 38 genes.
The model file names no subsystems; reactions are grouped by the subsystem or pathway that their identifiers have in BiGG, VMH, KEGG or MetaCyc, so a group may be only a fragment of its pathway.

reaction | equation | compartment | EC | gene rule | PMID
1,2 diacylglycerol transport via flipping (periplasm to cytoplasm, n-C12:0) | 1,2-Diacyl-sn-glycerol (didodecanoyl, n-C12:0) [periplasm] => 1,2-Diacyl-sn-glycerol (didodecanoyl, n-C12:0) [cytosol] | several | - | - | -
1,2 diacylglycerol transport via flipping (periplasm to cytoplasm, n-C14:1) | 1,2-Diacyl-sn-glycerol (ditetradec-7-enoyl, n-C14:1) [periplasm] => 1,2-Diacyl-sn-glycerol (ditetradec-7-enoyl, n-C14:1) [cytosol] | several | - | - | -
1,2 diacylglycerol transport via flipping (periplasm to cytoplasm, n-C16:1) | 1,2-Diacyl-sn-glycerol (dihexadec-9-enoyl, n-C16:1) [periplasm] => 1,2-Diacyl-sn-glycerol (dihexadec-9-enoyl, n-C16:1) [cytosol] | several | - | - | -
1,2 diacylglycerol transport via flipping (periplasm to cytoplasm, n-C18:1) | 1,2-Diacyl-sn-glycerol (dioctadec-11-enoyl, n-C18:1) [periplasm] => 1,2-Diacyl-sn-glycerol (dioctadec-11-enoyl, n-C18:1) [cytosol] | several | - | - | -
2-Acyl-sn-glycero-3-phosphatidate (n-C14:0) transporter via facilitated diffusion (periplasm) | 2-tetradecanoyl-sn-glycerol 3-phosphate [periplasm] => 2-tetradecanoyl-sn-glycerol 3-phosphate [cytosol] | several | - | - | -
2-Acyl-sn-glycero-3-phosphatidate (n-C14:1) transporter via facilitated diffusion (periplasm) | 2-tetradec-7-enoyl-sn-glycerol 3-phosphate [periplasm] => 2-tetradec-7-enoyl-sn-glycerol 3-phosphate [cytosol] | several | - | - | -
2-Acyl-sn-glycero-3-phosphoethanolamine (n-C12:0) transporter via facilitated diffusion (periplasm) | 2-Acyl-sn-glycero-3-phosphoethanolamine (n-C12:0) [periplasm] => 2-Acyl-sn-glycero-3-phosphoethanolamine (n-C12:0) [cytosol] | several | - | - | -
2-Acyl-sn-glycero-3-phosphoethanolamine (n-C14:0) transporter via facilitated diffusion (periplasm) | 2-Acyl-sn-glycero-3-phosphoethanolamine (n-C14:0) [periplasm] => 2-Acyl-sn-glycero-3-phosphoethanolamine (n-C14:0) [cytosol] | several | - | - | -
2-Acyl-sn-glycero-3-phosphoethanolamine (n-C14:1) transporter via facilitated diffusion (periplasm) | 2-Acyl-sn-glycero-3-phosphoethanolamine (n-C14:1) [periplasm] => 2-Acyl-sn-glycero-3-phosphoethanolamine (n-C14:1) [cytosol] | several | - | - | -
2-Acyl-sn-glycero-3-phosphoethanolamine (n-C16:0) transporter via facilitated diffusion (periplasm) | 2-Acyl-sn-glycero-3-phosphoethanolamine (n-C16:0) [periplasm] => 2-Acyl-sn-glycero-3-phosphoethanolamine (n-C16:0) [cytosol] | several | - | - | -
2-Acyl-sn-glycero-3-phosphoethanolamine (n-C16:1) transporter via facilitated diffusion (periplasm) | 2-Acyl-sn-glycero-3-phosphoethanolamine (n-C16:1) [periplasm] => 2-Acyl-sn-glycero-3-phosphoethanolamine (n-C16:1) [cytosol] | several | - | - | -
2-Acyl-sn-glycero-3-phosphoethanolamine (n-C18:0) transporter via facilitated diffusion (periplasm) | 2-Acyl-sn-glycero-3-phosphoethanolamine (n-C18:0) [periplasm] => 2-Acyl-sn-glycero-3-phosphoethanolamine (n-C18:0) [cytosol] | several | - | - | -
2-Acyl-sn-glycero-3-phosphoethanolamine (n-C18:1) transporter via facilitated diffusion (periplasm) | 2-Acyl-sn-glycero-3-phosphoethanolamine (n-C18:1) [periplasm] => 2-Acyl-sn-glycero-3-phosphoethanolamine (n-C18:1) [cytosol] | several | - | - | -
2-Acyl-sn-glycero-3-phosphoglycerol (n-C12:0) transporter via facilitated diffusion (periplasm) | 2-Acyl-sn-glycero-3-phosphoglycerol (n-C12:0) [periplasm] => 2-Acyl-sn-glycero-3-phosphoglycerol (n-C12:0) [cytosol] | several | - | - | -
2-Acyl-sn-glycero-3-phosphoglycerol (n-C14:0) transporter via facilitated diffusion (periplasm) | 2-Acyl-sn-glycero-3-phosphoglycerol (n-C14:0) [periplasm] => 2-Acyl-sn-glycero-3-phosphoglycerol (n-C14:0) [cytosol] | several | - | - | -
2-Acyl-sn-glycero-3-phosphoglycerol (n-C14:1) transporter via facilitated diffusion (periplasm) | 2-Acyl-sn-glycero-3-phosphoglycerol (n-C14:1) [periplasm] => 2-Acyl-sn-glycero-3-phosphoglycerol (n-C14:1) [cytosol] | several | - | - | -
2-Acyl-sn-glycero-3-phosphoglycerol (n-C16:0) transporter via facilitated diffusion (periplasm) | 2-Acyl-sn-glycero-3-phosphoglycerol (n-C16:0) [periplasm] => 2-Acyl-sn-glycero-3-phosphoglycerol (n-C16:0) [cytosol] | several | - | - | -
2-Acyl-sn-glycero-3-phosphoglycerol (n-C16:1) transporter via facilitated diffusion (periplasm) | 2-Acyl-sn-glycero-3-phosphoglycerol (n-C16:1) [periplasm] => 2-Acyl-sn-glycero-3-phosphoglycerol (n-C16:1) [cytosol] | several | - | - | -
2-Acyl-sn-glycero-3-phosphoglycerol (n-C18:0) transporter via facilitated diffusion (periplasm) | 2-Acyl-sn-glycero-3-phosphoglycerol (n-C18:0) [periplasm] => 2-Acyl-sn-glycero-3-phosphoglycerol (n-C18:0) [cytosol] | several | - | - | -
2-Acyl-sn-glycero-3-phosphoglycerol (n-C18:1) transporter via facilitated diffusion (periplasm) | 2-Acyl-sn-glycero-3-phosphoglycerol (n-C18:1) [periplasm] => 2-Acyl-sn-glycero-3-phosphoglycerol (n-C18:1) [cytosol] | several | - | - | -
2DHGLCNkt tpp | H+ [periplasm] + 2-Dehydro-D-gluconate [periplasm] => H+ [cytosol] + 2-Dehydro-D-gluconate [cytosol] | several | - | - | -
H+/Isovalerate symport (periplasm) | H+ [periplasm] + 3-Methylbutanoic acid [periplasm] => H+ [cytosol] + 3-Methylbutanoic acid [cytosol] | several | - | WP_018923154.1 | -
Na+/Isovalerate symport (periplasm) | Sodium [periplasm] + 3-Methylbutanoic acid [periplasm] => Sodium [cytosol] + 3-Methylbutanoic acid [cytosol] | several | - | WP_018923154.1 | -
4-hydroxybenzoaldehyde transport in via proton symport  (periplasm) | H+ [periplasm] + 4-Hydroxybenzaldehyde [periplasm] => H+ [cytosol] + 4-Hydroxybenzaldehyde [cytosol] | several | - | - | -
4 hydroxyphenylacetate transport in via proton symport periplasm | H+ [periplasm] + 4-Hydroxyphenylacetate [periplasm] => H+ [cytosol] + 4-Hydroxyphenylacetate [cytosol] | several | - | WP_018922954.1 | -
Acetate reversible transport via proton symport (periplasm) | Acetate [periplasm] + H+ [periplasm] <=> Acetate [cytosol] + H+ [cytosol] | several | - | WP_018923154.1 | -
Na+/Acetate symport (periplasm) | Acetate [periplasm] + Sodium [periplasm] <=> Acetate [cytosol] + Sodium [cytosol] | several | - | WP_018923154.1 | -
D-alanyl-D-alanine (DalaDala) transport via ABC system (periplasm) | ATP [cytosol] + H2O [cytosol] + D-Alanyl-D-alanine [periplasm] => ADP [cytosol] + D-Alanyl-D-alanine [cytosol] + H+ [cytosol] + Phosphate [cytosol] | several | - | - | -
L-arabinose transport via proton antiport (periplasm) | L-Arabinose [cytosol] + H+ [periplasm] => H+ [cytosol] + L-Arabinose [periplasm] | several | - | WP_018924513.1 | -
L-aspartate transport in via proton symport (periplasm) | L-Aspartate [periplasm] + H+ [periplasm] => L-Aspartate [cytosol] + H+ [cytosol] | several | - | WP_018922834.1 | -
Butanol transport via proton symport (periplasm) | H+ [periplasm] + Butanol [periplasm] <=> H+ [cytosol] + Butanol [cytosol] | several | - | - | -
Butyrate transport via proton symport, reversible (periplasm) | Butyrate (n-C4:0) [periplasm] + H+ [periplasm] <=> Butyrate (n-C4:0) [cytosol] + H+ [cytosol] | several | - | WP_018923154.1 | -
Butyrate transport via sodium symport (periplasm) | Butyrate (n-C4:0) [periplasm] + Sodium [periplasm] => Butyrate (n-C4:0) [cytosol] + Sodium [cytosol] | several | - | WP_018923154.1 | -
Benzyl alcohol transport in via proton symport (periplasm) | H+ [periplasm] + Benzyl alcohol [periplasm] => H+ [cytosol] + Benzyl alcohol [cytosol] | several | - | - | -
Catechol transport via diffusion   periplasm | Catechol [periplasm] <=> Catechol [cytosol] | several | - | - | -
Cellobiose transport via PEPPyr PTS | Phosphoenolpyruvate [cytosol] + Cellobiose [extracellular space] => Pyruvate [cytosol] + 6pgg c [cytosol] | several | - | WP_018921655.1 and WP_018921656.1 and WP_018923937.1 | -
Pyruvate reversible transport via proton symport (periplasm) | H+ [periplasm] + Pyruvate [periplasm] <=> H+ [cytosol] + Pyruvate [cytosol] | several | - | WP_018923154.1 | -
L-Cysteinylglycine (Cys-Gly) transport via ABC system (periplasm) | ATP [cytosol] + H2O [cytosol] + Cys-Gly [periplasm] => ADP [cytosol] + Cys-Gly [cytosol] + H+ [cytosol] + Phosphate [cytosol] | several | - | - | -
Choline transport via proton symport (periplasm) | Choline [periplasm] + H+ [periplasm] => Choline [cytosol] + H+ [cytosol] | several | - | WP_018924844.1 | -
CITt kt | Citrate [periplasm] + H+ [periplasm] => Citrate [cytosol] + H+ [cytosol] | several | - | WP_018924978.1 | -
CO2 transporter via diffusion (periplasm) | CO2 [periplasm] <=> CO2 [cytosol] | several | - | none (spontaneous) | -
Cytosine transport in via proton symport (periplasm) | Cytosine [periplasm] + H+ [periplasm] => Cytosine [cytosol] + H+ [cytosol] | several | - | WP_018922846.1 | -
D-arabinose transport via proton antiport (periplasm) | H+ [periplasm] + D Arabinose [cytosol] => H+ [cytosol] + D Arabinose [periplasm] | several | - | WP_018922126.1 or WP_018924513.1 | -
Ethanol reversible transport via diffusion (periplasm) | Ethanol [periplasm] <=> Ethanol [cytosol] | several | - | none (spontaneous) | -
Enterochelin transport (secretion) | Enterochelin [cytosol] + H+ [periplasm] => H+ [cytosol] + Enterochelin [periplasm] | several | - | WP_026286253.1 or WP_083910763.1 | -
D-gluconate transport via proton symport, reversible (periplasm) | D-Gluconate [periplasm] + H+ [periplasm] <=> D-Gluconate [cytosol] + H+ [cytosol] | several | - | WP_018922781.1 | -
D-glucuronate transport via proton symport, reversible (periplasm) | D-Glucuronate [periplasm] + H+ [periplasm] <=> D-Glucuronate [cytosol] + H+ [cytosol] | several | - | WP_018924865.1 | -
L-glutamate transport via proton symport, reversible (periplasm) | L-Glutamate [periplasm] + H+ [periplasm] <=> L-Glutamate [cytosol] + H+ [cytosol] | several | - | WP_018922834.1 | -
Glycolate transport via proton symport, reversible (periplasm) | Glycolate [periplasm] + H+ [periplasm] <=> Glycolate [cytosol] + H+ [cytosol] | several | - | WP_018924428.1 or WP_018924832.1 | -
Glycerol transport via channel (periplasm) | Glycerol [cytosol] <=> Glycerol [periplasm] | several | - | none (spontaneous) | -
H2O transport via diffusion (periplasm) | H2O [periplasm] <=> H2O [cytosol] | several | - | none (spontaneous) | -
Hydrogen transport diffusion (periplasm) | H2 [periplasm] <=> H2 [cytosol] | several | - | none (spontaneous) | -
Hexanoate transport via proton symport, reversible (periplasm) | H+ [periplasm] + Hexanoate (n-C6:0) [periplasm] <=> H+ [cytosol] + Hexanoate (n-C6:0) [cytosol] | several | - | - | -
ICITt kt | H+ [periplasm] + Isocitrate [periplasm] <=> H+ [cytosol] + Isocitrate [cytosol] | several | - | WP_018924978.1 | -
Melibiose transport in via antiport (periplasm) | Melibiose [cytosol] + H+ [periplasm] => H+ [cytosol] + Melibiose [periplasm] | several | - | WP_018924513.1 | -
Methanol reversible transport via diffusion (periplasm) | Methanol [periplasm] <=> Methanol [cytosol] | several | - | none (spontaneous) | -
Oxalate:Formate antiporter (periplasm) | Formate [cytosol] + Oxalate [periplasm] <=> Oxalate [cytosol] + Formate [periplasm] | several | - | WP_018924288.1 | -
Phosphatidate transport via ABC system (n-C12:0, periplasm) | ATP [cytosol] + H2O [cytosol] + 1,2-didodecanoyl-sn-glycerol 3-phosphate [cytosol] => ADP [cytosol] + H+ [cytosol] + Phosphate [cytosol] + 1,2-didodecanoyl-sn-glycerol 3-phosphate [periplasm] | several | - | WP_018923334.1 or WP_018924271.1 | -
Phosphatidate transport via ABC system (n-C14:0, periplasm) | ATP [cytosol] + H2O [cytosol] + 1,2-ditetradecanoyl-sn-glycerol 3-phosphate [cytosol] => ADP [cytosol] + H+ [cytosol] + Phosphate [cytosol] + 1,2-ditetradecanoyl-sn-glycerol 3-phosphate [periplasm] | several | - | WP_018923334.1 or WP_018924271.1 | -
Phosphatidate transport via ABC system (n-C14:1, periplasm) | ATP [cytosol] + H2O [cytosol] + 1,2-ditetradec-7-enoyl-sn-glycerol 3-phosphate [cytosol] => ADP [cytosol] + H+ [cytosol] + Phosphate [cytosol] + 1,2-ditetradec-7-enoyl-sn-glycerol 3-phosphate [periplasm] | several | - | WP_018923334.1 or WP_018924271.1 | -
Phosphatidate transport via ABC system (n-C16:1, periplasm) | ATP [cytosol] + H2O [cytosol] + 1,2-dihexadec-9-enoyl-sn-glycerol 3-phosphate [cytosol] => ADP [cytosol] + H+ [cytosol] + Phosphate [cytosol] + 1,2-dihexadec-9-enoyl-sn-glycerol 3-phosphate [periplasm] | several | - | WP_018923334.1 or WP_018924271.1 | -
Phosphatidate transport via ABC system (n-C18:1, periplasm) | ATP [cytosol] + H2O [cytosol] + 1,2-dioctadec-11-enoyl-sn-glycerol 3-phosphate [cytosol] => ADP [cytosol] + H+ [cytosol] + Phosphate [cytosol] + 1,2-dioctadec-11-enoyl-sn-glycerol 3-phosphate [periplasm] | several | - | WP_018923334.1 or WP_018924271.1 | -
Phenylacetic acid transport via sodium symport MSF | Sodium [periplasm] + Phenylacetic acid [periplasm] <=> Sodium [cytosol] + Phenylacetic acid [cytosol] | several | - | - | -
Phosphatidylethanolamine transport via ABC system (n-C12:0, periplasm) | ATP [cytosol] + H2O [cytosol] + Phosphatidylethanolamine (didodecanoyl, n-C12:0) [cytosol] => ADP [cytosol] + H+ [cytosol] + Phosphate [cytosol] + Phosphatidylethanolamine (didodecanoyl, n-C12:0) [periplasm] | several | - | WP_018923334.1 or WP_018924271.1 or WP_018924272.1 | -
Phosphatidylethanolamine transport via ABC system (n-C14:0, periplasm) | ATP [cytosol] + H2O [cytosol] + Phosphatidylethanolamine (ditetradecanoyl, n-C14:0) [cytosol] => ADP [cytosol] + H+ [cytosol] + Phosphate [cytosol] + Phosphatidylethanolamine (ditetradecanoyl, n-C14:0) [periplasm] | several | - | WP_018923334.1 or WP_018924271.1 | -
Phosphatidylethanolamine transport via ABC system (n-C14:1, periplasm) | ATP [cytosol] + H2O [cytosol] + Phosphatidylethanolamine (ditetradec-7-enoyl, n-C14:1) [cytosol] => ADP [cytosol] + H+ [cytosol] + Phosphate [cytosol] + Phosphatidylethanolamine (ditetradec-7-enoyl, n-C14:1) [periplasm] | several | - | WP_018923334.1 or WP_018924271.1 | -
Phosphatidylethanolamine transport via ABC system (n-C16:0, periplasm) | ATP [cytosol] + H2O [cytosol] + Phosphatidylethanolamine (dihexadecanoyl, n-C16:0) [cytosol] => ADP [cytosol] + H+ [cytosol] + Phosphate [cytosol] + Phosphatidylethanolamine (dihexadecanoyl, n-C16:0) [periplasm] | several | - | WP_018923334.1 or WP_018924271.1 or WP_018924272.1 | -
Phosphatidylethanolamine transport via ABC system (n-C16:1, periplasm) | ATP [cytosol] + H2O [cytosol] + Phosphatidylethanolamine (dihexadec-9enoyl, n-C16:1) [cytosol] => ADP [cytosol] + H+ [cytosol] + Phosphate [cytosol] + Phosphatidylethanolamine (dihexadec-9enoyl, n-C16:1) [periplasm] | several | - | WP_018923334.1 or WP_018924271.1 or WP_018924272.1 | -
Phosphatidylethanolamine transport via ABC system (n-C18:0, periplasm) | ATP [cytosol] + H2O [cytosol] + Phosphatidylethanolamine (dioctadecanoyl, n-C18:0) [cytosol] => ADP [cytosol] + H+ [cytosol] + Phosphate [cytosol] + Phosphatidylethanolamine (dioctadecanoyl, n-C18:0) [periplasm] | several | - | WP_018923334.1 or WP_018924271.1 or WP_018924272.1 | -
Phosphatidylethanolamine transport via ABC system (n-C18:1, periplasm) | ATP [cytosol] + H2O [cytosol] + Phosphatidylethanolamine (dioctadec-11-enoyl, n-C18:1) [cytosol] => ADP [cytosol] + H+ [cytosol] + Phosphate [cytosol] + Phosphatidylethanolamine (dioctadec-11-enoyl, n-C18:1) [periplasm] | several | - | WP_018923334.1 or WP_018924271.1 or WP_018924272.1 | -
Phosphatidylglycerol transport via ABC system (n-C12:0, periplasm) | ATP [cytosol] + H2O [cytosol] + Phosphatidylglycerol (didodecanoyl, n-C12:0) [cytosol] => ADP [cytosol] + H+ [cytosol] + Phosphate [cytosol] + Phosphatidylglycerol (didodecanoyl, n-C12:0) [periplasm] | several | - | WP_018923334.1 or WP_018924271.1 | -
Phosphatidylglycerol transport via ABC system (n-C14:0, periplasm) | ATP [cytosol] + H2O [cytosol] + Phosphatidylglycerol (ditetradecanoyl, n-C14:0) [cytosol] => ADP [cytosol] + H+ [cytosol] + Phosphate [cytosol] + Phosphatidylglycerol (ditetradecanoyl, n-C14:0) [periplasm] | several | - | WP_018923334.1 or WP_018924271.1 | -
Phosphatidylglycerol transport via ABC system (n-C14:1, periplasm) | ATP [cytosol] + H2O [cytosol] + Phosphatidylglycerol (ditetradec-7-enoyl, n-C14:1) [cytosol] => ADP [cytosol] + H+ [cytosol] + Phosphate [cytosol] + Phosphatidylglycerol (ditetradec-7-enoyl, n-C14:1) [periplasm] | several | - | WP_018923334.1 or WP_018924271.1 | -
Phosphatidylglycerol transport via ABC system (n-C16:0, periplasm) | ATP [cytosol] + H2O [cytosol] + Phosphatidylglycerol (dihexadecanoyl, n-C16:0) [cytosol] => ADP [cytosol] + H+ [cytosol] + Phosphate [cytosol] + Phosphatidylglycerol (dihexadecanoyl, n-C16:0) [periplasm] | several | - | WP_018923334.1 or WP_018924271.1 | -
Phosphatidylglycerol transport via ABC system (n-C16:1, periplasm) | ATP [cytosol] + H2O [cytosol] + Phosphatidylglycerol (dihexadec-9-enoyl, n-C16:1) [cytosol] => ADP [cytosol] + H+ [cytosol] + Phosphate [cytosol] + Phosphatidylglycerol (dihexadec-9-enoyl, n-C16:1) [periplasm] | several | - | WP_018923334.1 or WP_018924271.1 | -
Phosphatidylglycerol transport via ABC system (n-C18:0, periplasm) | ATP [cytosol] + H2O [cytosol] + Phosphatidylglycerol (dioctadecanoyl, n-C18:0) [cytosol] => ADP [cytosol] + H+ [cytosol] + Phosphate [cytosol] + Phosphatidylglycerol (dioctadecanoyl, n-C18:0) [periplasm] | several | - | WP_018923334.1 or WP_018924271.1 | -
Phosphatidylglycerol transport via ABC system (n-C18:1, periplasm) | ATP [cytosol] + H2O [cytosol] + Phosphatidylglycerol (dioctadec-11-enoyl, n-C18:1) [cytosol] => ADP [cytosol] + H+ [cytosol] + Phosphate [cytosol] + Phosphatidylglycerol (dioctadec-11-enoyl, n-C18:1) [periplasm] | several | - | WP_018923334.1 or WP_018924271.1 | -
Phosphatidylglycerophosphate transport via ABC system (n-C12:0, periplasm) | ATP [cytosol] + H2O [cytosol] + Phosphatidylglycerophosphate (didodecanoyl, n-C12:0) [cytosol] => ADP [cytosol] + H+ [cytosol] + Phosphate [cytosol] + Phosphatidylglycerophosphate (didodecanoyl, n-C12:0) [periplasm] | several | - | WP_018923334.1 or WP_018924271.1 or WP_018924272.1 | -
Phosphatidylglycerophosphate transport via ABC system (n-C14:0, periplasm) | ATP [cytosol] + H2O [cytosol] + Phosphatidylglycerophosphate (ditetradecanoyl, n-C14:0) [cytosol] => ADP [cytosol] + H+ [cytosol] + Phosphate [cytosol] + Phosphatidylglycerophosphate (ditetradecanoyl, n-C14:0) [periplasm] | several | - | WP_018923334.1 or WP_018924271.1 | -
Phosphatidylglycerophosphate transport via ABC system (n-C14:1, periplasm) | ATP [cytosol] + H2O [cytosol] + Phosphatidylglycerophosphate (ditetradec-7-enoyl, n-C14:1) [cytosol] => ADP [cytosol] + H+ [cytosol] + Phosphate [cytosol] + Phosphatidylglycerophosphate (ditetradec-7-enoyl, n-C14:1) [periplasm] | several | - | WP_018923334.1 or WP_018924271.1 | -
Phosphatidylglycerophosphate transport via ABC system (n-C16:1, periplasm) | ATP [cytosol] + H2O [cytosol] + Phosphatidylglycerophosphate (dihexadec-9-enoyl, n-C16:1) [cytosol] => ADP [cytosol] + H+ [cytosol] + Phosphate [cytosol] + Phosphatidylglycerophosphate (dihexadec-9-enoyl, n-C16:1) [periplasm] | several | - | WP_018923334.1 or WP_018924271.1 or WP_018924272.1 | -
Phosphatidylglycerophosphate transport via ABC system (n-C18:1, periplasm) | ATP [cytosol] + H2O [cytosol] + Phosphatidylglycerophosphate (dioctadec-11-enoyl, n-C18:1) [cytosol] => ADP [cytosol] + H+ [cytosol] + Phosphate [cytosol] + Phosphatidylglycerophosphate (dioctadec-11-enoyl, n-C18:1) [periplasm] | several | - | WP_018923334.1 or WP_018924271.1 or WP_018924272.1 | -
Protoheme transport via ABC system (periplasm) | ATP [cytosol] + H2O [cytosol] + Protoheme [cytosol] => ADP [cytosol] + H+ [cytosol] + Phosphate [cytosol] + Protoheme [periplasm] | several | 3.6.3.41 | - | -
Pantothenate sodium symporter (periplasm) | Sodium [periplasm] + (R)-Pantothenate [periplasm] => Sodium [cytosol] + (R)-Pantothenate [cytosol] | several | - | WP_018923470.1 | -
H+/Propionate symporter (periplasm) | H+ [periplasm] + Propionate (n-C3:0) [periplasm] => H+ [cytosol] + Propionate (n-C3:0) [cytosol] | several | - | WP_018923154.1 | -
Na+/Propionate symporter (periplasm) | Sodium [periplasm] + Propionate (n-C3:0) [periplasm] => Sodium [cytosol] + Propionate (n-C3:0) [cytosol] | several | - | WP_018923154.1 or WP_018924129.1 | -
L-proline reversible transport via proton symport (periplasm) | H+ [periplasm] + L-Proline [periplasm] <=> H+ [cytosol] + L-Proline [cytosol] | several | - | - | -
Na+/Proline-L symporter (periplasm) | Sodium [periplasm] + L-Proline [periplasm] => Sodium [cytosol] + L-Proline [cytosol] | several | - | WP_018924129.1 | -
Putrescine transport via ABC system (periplasm) | ATP [cytosol] + H2O [cytosol] + Putrescine [periplasm] => ADP [cytosol] + H+ [cytosol] + Phosphate [cytosol] + Putrescine [cytosol] | several | 3.6.3.31 | WP_018922894.1 | -
Pyruvate transport via sodium symport | Sodium [periplasm] + Pyruvate [periplasm] => Sodium [cytosol] + Pyruvate [cytosol] | several | - | WP_018923154.1 | -
Salicin transport via PEPPyr  periplasm | Phosphoenolpyruvate [cytosol] + Salicin [periplasm] => Pyruvate [cytosol] + Salicin 6-phosphate [cytosol] | several | - | - | -
Spermidine transport out via proton antiport (periplasm) | Spermidine [cytosol] + H+ [periplasm] => H+ [cytosol] + Spermidine [periplasm] | several | - | (WP_018923119.1 and WP_018923120.1) or (WP_018923120.1 and WP_018924614.1) | -
Taurine transport via ABC system (periplasm) | ATP [cytosol] + H2O [cytosol] + Taurine [periplasm] => ADP [cytosol] + H+ [cytosol] + Phosphate [cytosol] + Taurine [cytosol] | several | 3.6.3.36 | - | -
Urea transport via facilitate diffusion (periplasm) | Urea [periplasm] <=> Urea [cytosol] | several | - | - | -
L-xylulose transport in via proton symport (periplasm) | H+ [periplasm] + L-Xylulose [periplasm] => H+ [cytosol] + L-Xylulose [cytosol] | several | - | WP_018923505.1 and WP_018923506.1 and WP_083910801.1 | -
L-cysteine export via ABC system (cytoplasm to periplasm) | ATP [cytosol] + L-Cysteine [cytosol] + H2O [cytosol] => ADP [cytosol] + H+ [cytosol] + Phosphate [cytosol] + L-Cysteine [periplasm] | several | 3.6.3.21 | WP_018924938.1 and WP_018924939.1 | -
L-cysteine uptake via ABC system (periplasm) | ATP [cytosol] + H2O [cytosol] + L-Cysteine [periplasm] => ADP [cytosol] + L-Cysteine [cytosol] + H+ [cytosol] + Phosphate [cytosol] | several | 3.6.3.21 | - | -
L-cysteine export via facilitated transport | L-Cysteine [cytosol] => L-Cysteine [periplasm] | several | - | WP_018924558.1 | -
Glutathione export via ABC system (cytoplasm to periplasm) | ATP [cytosol] + Reduced glutathione [cytosol] + H2O [cytosol] => ADP [cytosol] + H+ [cytosol] + Phosphate [cytosol] + Reduced glutathione [periplasm] | several | - | WP_018922438.1 or (WP_018924938.1 and WP_018924939.1) | -
Reduced glutathione via ABC system (periplasm) | ATP [cytosol] + H2O [cytosol] + Reduced glutathione [periplasm] => ADP [cytosol] + Reduced glutathione [cytosol] + H+ [cytosol] + Phosphate [cytosol] | several | - | WP_018922736.1 and WP_018923312.1 and WP_018923447.1 and WP_018923450.1 | -
Lactose transport via proton aniport (periplasm) | Lactose [cytosol] + H+ [periplasm] => H+ [cytosol] + Lactose [periplasm] | several | - | WP_018924513.1 | -
Lactose transport via proton symport (periplasm) | H+ [periplasm] + Lactose [periplasm] <=> H+ [cytosol] + Lactose [cytosol] | several | - | - | -

Subsystem: Transport, Inner Membrane